Pathway: Sphingolipid metabolism - Corynebacterium pelargi
KEGG pathway cpeg00600
Organism: Corynebacterium pelargi (Prokaryotes > Bacteria > Actinomycetota > Corynebacterium)
Genes are placed on KEGG's reference pathway by orthology. The organism may not use every step.
Class: Metabolism > Lipid metabolism

[Reactions]
GM4 => Galactosylceramide. Galactosylceramide + N-Acetylneuraminate <=> GM4 + H2O (R04018, EC 3.2.1.18). Catalysed by sialidase-1: nanA (CPELA_06120).
GM3 => Lactosylceramide. Lactosylceramide + N-Acetylneuraminate <=> GM3 + H2O (R03491, EC 3.2.1.18). Catalysed by sialidase-1: nanA.
